Organism: Quercus lobata
Source: ValleyoakCyc enzyme list, placed on PMN pathways by enzyme name (computationally predicted pathway/genome database)

Reaction steps:
1. α-linolenate + NADPH + dioxygen + H+ => (9Z,12Z)-15,16-epoxyoctadeca-9,12-dienoate + NADP+ + H2O (EC 1.14.13)
   enzyme: linolenate epoxidase, encoded by QL04P041297, QL04P041340, QL05P074116, QL05P074118, QL09P020358, QL09P020366, QL09P020410, QL09P020473
2. (9Z,12Z)-15,16-epoxyoctadeca-9,12-dienoate + H2O => (9Z,12Z)-15,16-dihydroxyoctadeca-9,12-dienoate (EC 3.3.2.10)
   no enzyme is linked to this step in the database
3. α-linolenate + dioxygen + NADPH + H+ => (12Z,15Z)-9,10-epoxyoctadeca-12,15-dienoate + NADP+ + H2O (EC 1.14.13)
   enzyme: linolenate epoxidase, encoded by QL04P041297, QL04P041340, QL05P074116, QL05P074118, QL09P020358, QL09P020366, QL09P020410, QL09P020473
4. (12Z,15Z)-9,10-epoxyoctadeca-12,15-dienoate + H2O => (12Z,15Z)-9,10-dihydroxyoctadeca-12,15-dienoate (EC 3.3.2.10)
   no enzyme is linked to this step in the database
5. α-linolenate + dioxygen + NADPH + H+ => (9Z,15Z)-12,13-epoxy-octadeca-9,15-dienoate + NADP+ + H2O (EC 1.14.13)
   enzyme: linolenate epoxidase, encoded by QL04P041297, QL04P041340, QL05P074116, QL05P074118, QL09P020358, QL09P020366, QL09P020410, QL09P020473
6. (9Z,15Z)-12,13-epoxy-octadeca-9,15-dienoate + H2O => (9Z,15Z)-12,13-dihydroxyoctadeca-9,15-dienoate (EC 3.3.2.10)
   no enzyme is linked to this step in the database
7. a [glycerolipid]-linoleate + 2 ferrocytochrome b5 + dioxygen + 2 H+ => a [glycerolipid]-vernolate + 2 ferricytochrome b5 + H2O (EC 1.14.18)
   enzyme: linoleate 12-epoxygenase, encoded by QL04P041297, QL04P041340, QL05P074116, QL05P074118, QL09P020358, QL09P020366, QL09P020410, QL09P020473
8. vernolate + NADPH + dioxygen + H+ => 9,10-12,13-diepoxyoctadecanoate + NADP+ + H2O (EC 1.14.13)
   enzyme: vernolate expoxidase, encoded by QL04P041297, QL04P041340, QL05P074116, QL05P074118, QL09P020358, QL09P020366, QL09P020410, QL09P020473
9. vernolate + H2O => (9Z)-12,13-dihydroxyoctadeca-9-enoate (EC 3.3.2.10)
   no enzyme is linked to this step in the database
10. (9Z)-12,13-dihydroxyoctadeca-9-enoate + dioxygen + NADPH + H+ => (9Z)-12,13,17-trihydroxyoctadeca-9-enoate + NADP+ + H2O (EC 1.14.13)
   no enzyme is linked to this step in the database
11. oleate + NADPH + dioxygen + H+ => 9,10-epoxystearate + NADP+ + H2O (EC 1.14.13)
   enzyme: oleate epoxidase, encoded by QL04P041297, QL04P041340, QL05P074116, QL05P074118, QL09P020358, QL09P020366, QL09P020410, QL09P020473

Genes (8): QL04P041297, QL04P041340, QL05P074116, QL05P074118, QL09P020358, QL09P020366, QL09P020410, QL09P020473

The pathway described above is: poly-hydroxy fatty acids biosynthesis

Identifier: PWY-6710
Synonyms: free fatty acid epoxidation via a P450
Pathway class: Hydroxylated Fatty Acid Biosynthesis
Linked pathways: 9,10-epoxystearate -> cutin biosynthesis
Evidence in the reference record: experimental
References: PMID 19120447

Summary (from the reference record of this pathway):
An Arabidopsis cytochrome P450, CYP77A4, was shown to catalyze expoxidation of free fatty acids, the first one of its kind characterized in plants [PMID 19120447]. The epoxides can be further metabolized by epoxide hydrolases and fatty acid hydroxylases to diols and poly-hydroxy fatty acids. Some of the derived metabolites are cutin monomers, i.e. 18-hydroxy-9,10-epoxystearate (see cutin biosynthesis), some others have antifungal properties possibly involved in plant defense, i.e. 12,13,17-trihydroxyoctadeca-9-enoate.
